Organism: Spiractinospora alimapuensis VN6-2, genome GCF_018437505.1 (Actinomycetota); 9 of 12 orthologous groups of one pathway present.

- MenF, Isochorismate synthase (COG1169; EC 5.4.4.2): J4H86_RS03815 (WP_236542121.1, 438 aa)
  chorismate = isochorismate
- MenD, 2-succinyl-5-enolpyruvyl-6-hydroxy-3-cyclohexene-1-carboxylate synthase (COG1165; EC 2.2.1.9): J4H86_RS03855 (WP_236543881.1, 553 aa)
  isochorismate + 2-oxoglutarate + H(+) = 5-enolpyruvoyl-6-hydroxy-2-succinyl-cyclohex-3-ene-1-carboxylate + CO2
- MenH, 2-succinyl-6-hydroxy-2,4-cyclohexadiene-1-carboxylate synthase (COG0596; EC 4.2.99.20): J4H86_RS00150 (WP_236541160.1, 306 aa), J4H86_RS01620 (WP_236543866.1, 250 aa), J4H86_RS01870 (WP_236541459.1, 395 aa), J4H86_RS01940 (WP_236541472.1, 296 aa), J4H86_RS01950 (WP_236541474.1, 320 aa), J4H86_RS02300 (WP_236541571.1, 274 aa), J4H86_RS02675 (WP_236541710.1, 242 aa), J4H86_RS02850 (WP_269134522.1, 229 aa), J4H86_RS02870 (WP_236541781.1, 379 aa), J4H86_RS03120 (WP_236541869.1, 269 aa), J4H86_RS03765 (WP_236542103.1, 390 aa), J4H86_RS04200 (WP_236542192.1, 295 aa), J4H86_RS06185 (WP_236542542.1, 319 aa), J4H86_RS07035 (WP_236542701.1, 277 aa), J4H86_RS07500 (WP_236542785.1, 259 aa), J4H86_RS07860 (WP_236542846.1, 284 aa), J4H86_RS09870 (WP_236543212.1, 270 aa), J4H86_RS12150 (WP_236543608.1, 306 aa), J4H86_RS13105 (WP_236543775.1, 281 aa), J4H86_RS13970 (WP_236537665.1, 299 aa), J4H86_RS14395 (WP_236537891.1, 252 aa), J4H86_RS15365 (WP_236538328.1, 260 aa), J4H86_RS15605 (WP_236544043.1, 307 aa), J4H86_RS16035 (WP_236538541.1, 260 aa), J4H86_RS16890 (WP_236538721.1, 276 aa), J4H86_RS18730 (WP_236539137.1, 273 aa), J4H86_RS19000 (WP_236539200.1, 636 aa), J4H86_RS19145 (WP_236539236.1, 498 aa), J4H86_RS19545 (WP_236539327.1, 278 aa), J4H86_RS20780 (WP_236539598.1, 301 aa), J4H86_RS22215 (WP_236540010.1, 247 aa), J4H86_RS22375 (WP_236540062.1, 283 aa), J4H86_RS22380 (WP_236540064.1, 294 aa), J4H86_RS22710 (WP_236540176.1, 330 aa), J4H86_RS26285 (WP_236540985.1, 289 aa)
  5-enolpyruvoyl-6-hydroxy-2-succinyl-cyclohex-3-ene-1-carboxylate = (1R,6R)-6-hydroxy-2-succinyl-cyclohexa-2,4-diene-1-carboxylate + pyruvate
- MenE/FadK, O-succinylbenzoic acid-CoA ligase (COG0318; EC 6.2.1.26): J4H86_RS00245 (WP_236541179.1, 520 aa), J4H86_RS00275 (WP_236541185.1, 507 aa), J4H86_RS03290 (WP_236541929.1, 502 aa), J4H86_RS03870 (WP_236542137.1, 409 aa), J4H86_RS06200 (WP_236542545.1, 536 aa), J4H86_RS10580 (WP_236543337.1, 426 aa), J4H86_RS10960 (WP_236543395.1, 539 aa), J4H86_RS13590 (WP_236537571.1, 508 aa), J4H86_RS19940 (WP_236539416.1, 523 aa), J4H86_RS22550 (WP_236540118.1, 528 aa), J4H86_RS24270 (WP_236540644.1, 298 aa), J4H86_RS24280 (WP_236540646.1, 607 aa), J4H86_RS26780 (WP_236541076.1, 541 aa)
  2-succinylbenzoate + ATP + CoA = 2-succinylbenzoyl-CoA + AMP + diphosphate
- MenB, 1,4-dihydroxy-2-naphthoyl-CoA synthase (COG0447; EC 4.1.3.36): J4H86_RS03865 (WP_236543882.1, 275 aa)
  2-succinylbenzoyl-CoA + H(+) = 1,4-dihydroxy-2-naphthoyl-CoA + H2O
- FadM, 1,4-dihydroxy-2-naphthoyl-CoA hydrolase (COG0824; EC 3.1.2.28): J4H86_RS13835 (WP_236537617.1, 133 aa), J4H86_RS15490 (WP_236538373.1, 146 aa), J4H86_RS18055 (WP_236538984.1, 151 aa), J4H86_RS24780 (WP_236540735.1, 857 aa)
  1,4-dihydroxy-2-naphthoyl-CoA + H2O = 1,4-dihydroxy-2-naphthoate + CoA + H(+)
- MenA, 1,4-dihydroxy-2-naphthoate polyprenyltransferase (COG1575; EC 2.5.1.74): J4H86_RS08010 (WP_236542872.1, 291 aa)
  an all-trans-polyprenyl diphosphate + 1,4-dihydroxy-2-naphthoate + H(+) = a 2-demethylmenaquinol + CO2 + diphosphate
- Add, 6-amino-6-deoxyfutalosine deaminase (COG1816; EC 3.5.4.40): J4H86_RS10015 (WP_236543237.1, 373 aa), J4H86_RS15560 (WP_236538397.1, 349 aa), J4H86_RS19620 (WP_236539342.1, 341 aa), J4H86_RS20320 (WP_236539498.1, 365 aa)
  6-amino-6-deoxyfutalosine + H2O + H(+) = futalosine + NH4(+)
- MtnN, Futalosine hydrolase (COG0775; EC 3.2.2.26): J4H86_RS05085 (WP_236542347.1, 380 aa)
  futalosine + H2O = dehypoxanthine futalosine + hypoxanthine
Not found in this genome: MenC (COG1441), MqnA (COG1427), MqnD (COG2107)

Pathway or system: Menaquinone biosynthesis.
